Organism: Manihot esculenta
Source: MapMan bin assignment (MapMan store resource 540)

Genes assigned to this bin (1):
- LOC110617688 (CBBY-like protein)

MapMan bin: Photosynthesis > calvin cycle > ribulose-1,5-bisphosphat carboxylase/oxygenase (RuBisCo) activity > RuBisCo regulation > xylulose-1,5-bisphosphate phosphatase (CbbY)
Identifier: 1.2.1.3.3
Parent bin: Photosynthesis > calvin cycle > ribulose-1,5-bisphosphat carboxylase/oxygenase (RuBisCo) activity > RuBisCo regulation
